Fatty acid biosynthesis in Struthidea cinerea

Class: Lipid metabolism. Proteins placed by automatic annotation (unreviewed entries).

Member: 3-hydroxyacyl-[acyl-carrier-protein] dehydratase (EC 4.2.1.59); 3-oxoacyl-[acyl-carrier-protein] reductase (EC 1.1.1.100); beta-ketoacyl-[acyl-carrier-protein] synthase I (EC 2.3.1.41); [acyl-carrier-protein] S-malonyltransferase (EC 2.3.1.39); enoyl-[acyl-carrier-protein] reductase (NADPH, Re-specific) (EC 1.3.1.39); enoyl-[acyl-carrier-protein] reductase (EC 1.3.1.104); [acyl-carrier-protein] S-acetyltransferase (EC 2.3.1.38); oleoyl-[acyl-carrier-protein] hydrolase (EC 3.1.2.14). Genes: Fasn (STRCIN_R15040, A0A7K8FDS4)
  a (3R)-hydroxyacyl-[ACP] = a (2E)-enoyl-[ACP] + H2O [RHEA:13097]
  (3R)-hydroxydecanoyl-[ACP] = (2E)-decenoyl-[ACP] + H2O [RHEA:41860]
  a (3R)-hydroxyacyl-[ACP] + NADP(+) = a 3-oxoacyl-[ACP] + NADPH + H(+) [RHEA:17397]
  a fatty acyl-[ACP] + malonyl-[ACP] + H(+) = a 3-oxoacyl-[ACP] + holo-[ACP] + CO2 [RHEA:22836]
  holo-[ACP] + malonyl-CoA = malonyl-[ACP] + CoA [RHEA:41792]
  dodecanoyl-[ACP] + malonyl-[ACP] + H(+) = 3-oxotetradecanoyl-[ACP] + holo-[ACP] + CO2 [RHEA:41884]
  octanoyl-[ACP] + malonyl-[ACP] + H(+) = 3-oxodecanoyl-[ACP] + holo-[ACP] + CO2 [RHEA:41852]
  tetradecanoyl-[ACP] + malonyl-[ACP] + H(+) = 3-oxohexadecanoyl-[ACP] + holo-[ACP] + CO2 [RHEA:41900]
  hexanoyl-[ACP] + malonyl-[ACP] + H(+) = 3-oxooctanoyl-[ACP] + holo-[ACP] + CO2 [RHEA:41836]
  decanoyl-[ACP] + malonyl-[ACP] + H(+) = 3-oxododecanoyl-[ACP] + holo-[ACP] + CO2 [RHEA:41868]
  butanoyl-[ACP] + malonyl-[ACP] + H(+) = 3-oxohexanoyl-[ACP] + holo-[ACP] + CO2 [RHEA:41820]
  a 2,3-saturated acyl-[ACP] + NADP(+) = a (2E)-enoyl-[ACP] + NADPH + H(+) [RHEA:22564]
  (3R)-hydroxyhexadecanoyl-[ACP] = (2E)-hexadecenoyl-[ACP] + H2O [RHEA:41908]
  (3R)-hydroxydodecanoyl-[ACP] = (2E)-dodecenoyl-[ACP] + H2O [RHEA:41876]
  (2E)-butenoyl-[ACP] + NADPH + H(+) = butanoyl-[ACP] + NADP(+) [RHEA:41812]
  3-oxobutanoyl-[ACP] + NADPH + H(+) = (3R)-hydroxybutanoyl-[ACP] + NADP(+) [RHEA:41804]
  3-oxohexadecanoyl-[ACP] + NADPH + H(+) = (3R)-hydroxyhexadecanoyl-[ACP] + NADP(+) [RHEA:41904]
  (3R)-hydroxyoctanoyl-[ACP] = (2E)-octenoyl-[ACP] + H2O [RHEA:41844]
  3-oxohexanoyl-[ACP] + NADPH + H(+) = (3R)-hydroxyhexanoyl-[ACP] + NADP(+) [RHEA:41824]
  hexadecanoyl-[ACP] + malonyl-[ACP] + H(+) = 3-oxooctadecanoyl-[ACP] + holo-[ACP] + CO2 [RHEA:41916]
  3-oxooctanoyl-[ACP] + NADPH + H(+) = (3R)-hydroxyoctanoyl-[ACP] + NADP(+) [RHEA:41840]
  (3R)-hydroxyhexanoyl-[ACP] = (2E)-hexenoyl-[ACP] + H2O [RHEA:41828]
  3-oxodecanoyl-[ACP] + NADPH + H(+) = (3R)-hydroxydecanoyl-[ACP] + NADP(+) [RHEA:41856]
  (3R)-hydroxytetradecanoyl-[ACP] = (2E)-tetradecenoyl-[ACP] + H2O [RHEA:41892]
  (3R)-hydroxybutanoyl-[ACP] = (2E)-butenoyl-[ACP] + H2O [RHEA:41808]
  (2E)-decenoyl-[ACP] + NADPH + H(+) = decanoyl-[ACP] + NADP(+) [RHEA:41864]
  (2E)-dodecenoyl-[ACP] + NADPH + H(+) = dodecanoyl-[ACP] + NADP(+) [RHEA:41880]
  acetyl-[ACP] + malonyl-[ACP] + H(+) = 3-oxobutanoyl-[ACP] + holo-[ACP] + CO2 [RHEA:41800]
  3-oxotetradecanoyl-[ACP] + NADPH + H(+) = (3R)-hydroxytetradecanoyl-[ACP] + NADP(+) [RHEA:41888]
  (2E)-octenoyl-[ACP] + NADPH + H(+) = octanoyl-[ACP] + NADP(+) [RHEA:41848]
  (3R)-hydroxyoctadecanoyl-[ACP] = (2E)-octadecenoyl-[ACP] + H2O [RHEA:41924]
  (2E)-octadecenoyl-[ACP] + NADPH + H(+) = octadecanoyl-[ACP] + NADP(+) [RHEA:41928]
  (2E)-tetradecenoyl-[ACP] + NADPH + H(+) = tetradecanoyl-[ACP] + NADP(+) [RHEA:41896]
  3-oxododecanoyl-[ACP] + NADPH + H(+) = (3R)-hydroxydodecanoyl-[ACP] + NADP(+) [RHEA:41872]
  holo-[ACP] + acetyl-CoA = acetyl-[ACP] + CoA [RHEA:41788]
  3-oxooctadecanoyl-[ACP] + NADPH + H(+) = (3R)-hydroxyoctadecanoyl-[ACP] + NADP(+) [RHEA:41920]
  tetradecanoyl-[ACP] + H2O = tetradecanoate + holo-[ACP] + H(+) [RHEA:30123]
  hexadecanoyl-[ACP] + H2O = hexadecanoate + holo-[ACP] + H(+) [RHEA:41932]
  (2E)-hexenoyl-[ACP] + NADPH + H(+) = hexanoyl-[ACP] + NADP(+) [RHEA:41832]
  (2E)-hexadecenoyl-[ACP] + NADPH + H(+) = hexadecanoyl-[ACP] + NADP(+) [RHEA:41912]
Member: [acyl-carrier-protein] S-malonyltransferase (EC 2.3.1.39). Genes: Rads1 (STRCIN_R07344, A0A7K8G020)
  holo-[ACP] + malonyl-CoA = malonyl-[ACP] + CoA [RHEA:41792]
Member: very-long-chain (3R)-3-hydroxyacyl-CoA dehydratase (EC 4.2.1.134). Genes: Hacd1 (STRCIN_R11841, A0A7K8EV82), Hacd4 (STRCIN_R04187, A0A7K8F8H7), Hacd3 (STRCIN_R02138, A0A7K8FSC2), Hacd2 (STRCIN_R04864, A0A7K8FT72)
  a very-long-chain (3R)-3-hydroxyacyl-CoA = a very-long-chain (2E)-enoyl-CoA + H2O [RHEA:45812]
  (3R)-hydroxyhexadecanoyl-CoA = (2E)-hexadecenoyl-CoA + H2O [RHEA:39159]
